Pathway: Ascorbate and aldarate metabolism - Tenericutes bacterium MZ-XQ
KEGG pathway tbz00053
Organism: Tenericutes bacterium MZ-XQ (Prokaryotes > Bacteria > Mycoplasmatota > unclassified Tenericutes)
Projected from a reference pathway through KEGG orthologs, so not all of it need apply to this organism.
Class: Metabolism > Carbohydrate metabolism

Reactions:
Ascorbate => L-Ascorbate 6-phosphate. Protein N(pi)-phospho-L-histidine + Ascorbate <=> Protein histidine + L-Ascorbate 6-phosphate (R07671, EC 2.7.1.194). Catalysed by ascorbate PTS system EIIB component: BK011_00460; ascorbate PTS system EIIC component: BK011_00465.
D-Glucuronolactone <=> D-Glucarate. D-Glucuronolactone + NAD+ + 2 H2O <=> D-Glucarate + NADH + H+ (R02957, EC 1.2.1.3). Catalysed by aldehyde dehydrogenase (NAD+): BK011_10045.
2,5-Dioxopentanoate <=> 2-Oxoglutarate. 2,5-Dioxopentanoate + NADP+ + H2O <=> 2-Oxoglutarate + NADPH + H+ (R00264, EC 1.2.1.3). Catalysed by aldehyde dehydrogenase (NAD+): BK011_10045.
